Organism: Opitutus terrae PB90-1. Proteins placed by automatic annotation (unreviewed entries).

Sub-pathway: (S)-tetrahydrodipicolinate from L-aspartate
Step 1 of 4: aspartate kinase (EC 2.7.2.4). Genes: Oter_3519 (B1ZVC9)
  L-aspartate + ATP = 4-phospho-L-aspartate + ADP [RHEA:23776]
Step 2 of 4: aspartate-semialdehyde dehydrogenase (EC 1.2.1.11). Genes: asd (Oter_3482, B1ZV92)
  L-aspartate 4-semialdehyde + phosphate + NADP(+) = 4-phospho-L-aspartate + NADPH + H(+) [RHEA:24284]
Step 3 of 4: 4-hydroxy-tetrahydrodipicolinate synthase (EC 4.3.3.7). Genes: dapA (Oter_3191, B1ZN19)
  L-aspartate 4-semialdehyde + pyruvate = (2S,4S)-4-hydroxy-2,3,4,5-tetrahydrodipicolinate + H2O + H(+) [RHEA:34171]
Step 4 of 4: 4-hydroxy-tetrahydrodipicolinate reductase (EC 1.17.1.8). Genes: dapB (Oter_3190, B1ZN18)
  (S)-2,3,4,5-tetrahydrodipicolinate + NADP(+) + H2O = (2S,4S)-4-hydroxy-2,3,4,5-tetrahydrodipicolinate + NADPH + H(+) [RHEA:35331]
  (S)-2,3,4,5-tetrahydrodipicolinate + NAD(+) + H2O = (2S,4S)-4-hydroxy-2,3,4,5-tetrahydrodipicolinate + NADH + H(+) [RHEA:35323]

Sub-pathway: DL-2,6-diaminopimelate from (S)-tetrahydrodipicolinate
Step 1 of 1: diaminopimelate dehydrogenase (EC 1.4.1.16). Genes: Oter_4154 (B2A092)
  meso-2,6-diaminopimelate + NADP(+) + H2O = (S)-2-amino-6-oxoheptanedioate + NH4(+) + NADPH + H(+) [RHEA:13561]

Sub-pathway: LL-2,6-diaminopimelate from (S)-tetrahydrodipicolinate (aminotransferase route)
Step 1 of 1: LL-diaminopimelate aminotransferase (EC 2.6.1.83). Genes: Oter_4620 (B2A0D8)
  (2S,6S)-2,6-diaminopimelate + 2-oxoglutarate = (S)-2,3,4,5-tetrahydrodipicolinate + L-glutamate + H2O + H(+) [RHEA:23988]

Sub-pathway: LL-2,6-diaminopimelate from (S)-tetrahydrodipicolinate (succinylase route)
Step 3 of 3: succinyl-diaminopimelate desuccinylase (EC 3.5.1.18). Genes: Oter_0847 (B1ZVN8)
  N-succinyl-(2S,6S)-2,6-diaminopimelate + H2O = (2S,6S)-2,6-diaminopimelate + succinate [RHEA:22608]

Sub-pathway: DL-2,6-diaminopimelate from LL-2,6-diaminopimelate
Step 1 of 1: diaminopimelate epimerase (EC 5.1.1.7). Genes: dapF (Oter_3880, B1ZZ82)
  (2S,6S)-2,6-diaminopimelate = meso-2,6-diaminopimelate [RHEA:15393]

Sub-pathway: L-lysine from DL-2,6-diaminopimelate
Step 1 of 1: diaminopimelate decarboxylase (EC 4.1.1.20). Genes: lysA (Oter_0666, B1ZTL0)
  meso-2,6-diaminopimelate + H(+) = L-lysine + CO2 [RHEA:15101]

Pathway: L-lysine biosynthesis via DAP pathway (amino-acid biosynthesis) in Opitutus terrae PB90-1.
